Chorismate biosynthesis in Bifidobacterium scaligerum

Class: Metabolic intermediate biosynthesis. Proteins placed by automatic annotation (unreviewed entries).

Sub-pathway: chorismate from D-erythrose 4-phosphate and phosphoenolpyruvate
Step 1 of 7: 3-deoxy-7-phosphoheptulonate synthase (EC 2.5.1.54). Genes: CUU80_05760 (A0A2M9HRR6), CUU80_05755 (A0A2M9HRW4)
  D-erythrose 4-phosphate + phosphoenolpyruvate + H2O = 7-phospho-2-dehydro-3-deoxy-D-arabino-heptonate + phosphate [RHEA:14717]
Step 2 of 7: 3-dehydroquinate synthase (EC 4.2.3.4); shikimate kinase (EC 2.7.1.71). Genes: aroB (CUU80_03155, A0A2M9HTK6)
  7-phospho-2-dehydro-3-deoxy-D-arabino-heptonate = 3-dehydroquinate + phosphate [RHEA:21968]
  shikimate + ATP = 3-phosphoshikimate + ADP + H(+) [RHEA:13121]
Step 3 of 7: 3-dehydroquinate dehydratase (EC 4.2.1.10). Genes: aroQ (CUU80_03150, A0A2M9HTL1)
  3-dehydroquinate = 3-dehydroshikimate + H2O [RHEA:21096]
Step 6 of 7: 3-phosphoshikimate 1-carboxyvinyltransferase (EC 2.5.1.19). Genes: aroA (CUU80_03390, A0A2M9HQN8)
  3-phosphoshikimate + phosphoenolpyruvate = 5-O-(1-carboxyvinyl)-3-phosphoshikimate + phosphate [RHEA:21256]
Step 7 of 7: chorismate synthase (EC 4.2.3.5). Genes: aroC (CUU80_03160, A0A2M9HTI0)
  5-O-(1-carboxyvinyl)-3-phosphoshikimate = chorismate + phosphate [RHEA:21020]
